L-ascorbate biosynthesis in Reticulibacter mediterranei

Class: Cofactor biosynthesis. Proteins placed by automatic annotation (unreviewed entries).

Other members. Genes: KSF_053270 (A0A8J3IGW2)
